Organism: Calidithermus terrae. Proteins placed by automatic annotation (unreviewed entries).

Sub-pathway: phenylpyruvate from prephenate
Step 1 of 1: prephenate dehydratase (EC 4.2.1.51). Genes: pheA (Mterra_02371, A0A399EM22)
  prephenate + H(+) = 3-phenylpyruvate + CO2 + H2O [RHEA:21648]

Pathway: L-phenylalanine biosynthesis (amino-acid biosynthesis) in Calidithermus terrae.
